Siroheme biosynthesis in Streptomyces palmae

Class: Porphyrin-containing compound metabolism. Proteins placed by automatic annotation (unreviewed entries).

Sub-pathway: sirohydrochlorin from precorrin-2
Step 1 of 1: precorrin-2 dehydrogenase (EC 1.3.1.76). Genes: cobA (E4099_24545, A0A4Z0GK89)
  precorrin-2 + NAD(+) = sirohydrochlorin + NADH + 2 H(+) [RHEA:15613]
